MapMan bin: RNA biosynthesis > transcriptional regulation > Homeobox  transcription factor superfamily > transcription factor (HD-ZIP I/II)
Species: Tripterygium wilfordii
Database: MapMan bin assignment (PLAZA 5.0)
Identifier: 15.5.3.1
Parent bin: RNA biosynthesis > transcriptional regulation > Homeobox  transcription factor superfamily

Genes assigned to this bin (47):
- TWI60G1343
- TWI53G1921
- TWI53G0489
- TWI12G1090
- TWI56G1091
- TWI12G0229
- TWI77G0710
- TWI75G1359
- TWI36G1339
- TWI38G2146
- TWI23G0171
- TWI59G0896
- TWI73G1097
- TWI60G1534
- TWI14G0033
- TWI59G1191
- TWI14G0329
- TWI32G0288
- TWI73G0592
- TWI23G0962
- TWI36G1767
- TWI81G0845
- TWI09G0324
- TWI53G0016
- TWI77G0130
- TWI53G0216
- TWI39G0011
- TWI74G0534
- TWI34G1876
- TWI74G1607
- TWI75G0126
- TWI14G0860
- TWI18G0832
- TWI12G0863
- TWI56G1033
- TWI56G1421
- TWI74G1260
- TWI79G1351
- TWI34G0143
- TWI09G0529
- TWI81G0927
- TWI60G1449
- TWI34G1049
- TWI60G1224
- TWI74G1115
- TWI31G0973
- TWI18G0233
